Pathway: Integrin signaling - Bactrocera oleae (olive fruit fly)
KEGG pathway bod04518
Organism: Bactrocera oleae (olive fruit fly) (Eukaryotes > Animals > Insects > Diptera)
The steps and any description are KEGG's general ones. This genome's genes are matched to them by orthology.

[Interactions and regulation (reference wiring, genes placed by orthology)]
  wb group (wb, LanA, LanB1, LanB2) activates mys/106618367 [ITGB1].
  vkg group (vkg, Col4a1, 106616849 [COL1A], 106618571 [COL9A]) activates mys/106618367 [ITGB1].
  wb group activates mys/106618367 [ITGB1].
  vkg group activates mys/106618367 [ITGB1].
  wb group activates mys/106618367 [ITGB1].
  106618200 [THBS2S] activates mys/106618367 [ITGB1].
  wb group activates mys/106618367 [ITGB1].
  106618200 [THBS2S] activates mys/106618367 [ITGB1].
  vkg group activates mys/106618367 [ITGB1].
  vkg group activates mys/106618367 [ITGB1].
  wb group activates mys/106618367 [ITGB1].
  106618200 [THBS2S] activates mys/106618367 [ITGB1].
  Col4a1 group (vkg, Col4a1, wb, LanA, LanB1, LanB2, Hml, 106616849 [COL1A], 106618571 [COL9A], 106618200 [THBS2S]) activates mys/106618367 [ITGB1].
  mys/106618367 [ITGB1] activates jbug/cher/106623167 [FLNA], rhea, Vinc, Pax, Actn, Fit1, the complex of parvin + stck + Ilk, Fak and Src64B.
  Pax activates Act88F group (Act88F, Act87E, Act57B, Act5C, 106619748 [ACTB_G1]).
  Vinc activates Act88F group.
  rhea activates Act88F group.
  jbug/cher/106623167 [FLNA] activates Act88F group.
  The complex of parvin + stck + Ilk activates Act88F group.
  Actn activates Act88F group.
  Src64B activates Pi3K21B/Pi3K92E.
  Pi3K21B/Pi3K92E indirectly activates Akt.
  Akt activates mTor by phosphorylation.
  Fak activates Pi3K21B/Pi3K92E.
  Ilk inhibits sgg by phosphorylation.
  Ilk activates Akt by phosphorylation.
  sgg inhibits arm by phosphorylation.
  arm indirectly activates CycD.
  Mtl group (Mtl, Rac1, Rac2, RhoL) indirectly activates Act88F group.
  Cdc42 indirectly activates Act88F group.
  Egfr/Pvr/InR binds dock.
  dock binds stck.

[Genes]
  106616849: collagen alpha-1(II) chain [K06236]
  vkg (106621736): collagen alpha-1(IV) chain [K06237]
  Col4a1 (106621747): collagen alpha-1(IV) chain [K06237]
  106618571: collagen alpha-1(IX) chain isoform X2 [K08131]
  wb (106614778): laminin subunit alpha-1 isoform X3 [K05637]
  LanA (106621266): laminin subunit alpha [K06240]
  LanB1 (106615612): laminin subunit beta-1 [K05636]
  LanB2 (106619943): laminin subunit gamma-1 [K05635]
  mys (106618366): integrin beta-PS isoform X1 [K05719]
  106618367: integrin beta-PS isoform X1 [K05719]
  106618200: cartilage oligomeric matrix protein isoform X1 [K04659]
  Hml (106614873): hemocytin [K03900]
  jbug (106614759): filamin-A isoform X2 [K04437]
  cher (106617275): filamin-A isoform X1 [K04437]
  106623167: filamin-A [K04437]
  rhea (106616605): talin-1 isoform X1 [K06271]
  Pax (106623572): leupaxin isoform X1 [K05760]
  Vinc (106619029): vinculin [K05700]
  Actn (106624568): alpha-actinin, sarcomeric isoform X1 [K05699]
  Fit1 (106625555): unc-112-related protein [K17083]
  parvin (106624698): beta-parvin [K06275]
  Ilk (106627380): integrin-linked protein kinase [K06272; EC 2.7.11.1]
  stck (106625221): LIM and senescent cell antigen-like-containing domain protein 1 isoform X1 [K23354]
  Act88F (106615930): actin, indirect flight muscle [K05692]
  Act87E (106617766): actin-3, muscle-specific [K05692]
  106619748: actin-5, muscle-specific [K05692]
  Act57B (106623726): actin-2, muscle-specific [K05692]
  Act5C (106623778): actin, cytoplasmic A3a [K05692]
  Mtl (106618789): ras-related C3 botulinum toxin substrate 1 isoform X1 [K04392]
  Rac1 (106622872): ras-related protein Rac1 [K04392]
  Rac2 (106623670): ras-related protein Rac1 [K04392]
  RhoL (106627672): ras-like GTP-binding protein RhoL [K04392]
  Cdc42 (106619097): cdc42 homolog [K04393]
  sgg (106619115): uncharacterized protein sgg isoform X2 [K03083; EC 2.7.11.26]
  arm (106615363): armadillo segment polarity protein isoform X2 [K02105]
  CycD (106618291): G1/S-specific cyclin-D2 isoform X1 [K10151]
  Akt (106618341): RAC serine/threonine-protein kinase [K04456; EC 2.7.11.1]
  mTor (106615611): serine/threonine-protein kinase mTor [K07203; EC 2.7.11.1]
  Fak (106626831): focal adhesion kinase 1 isoform X1 [K05725; EC 2.7.10.2]
  Src64B (106626167): tyrosine-protein kinase Src64B [K05704; EC 2.7.10.2]
  Pi3K92E (106616167): phosphatidylinositol 4,5-bisphosphate 3-kinase catalytic subunit delta isoform [K00922; EC 2.7.1.153]
  Pi3K21B (106614981): phosphatidylinositol 3-kinase regulatory subunit gamma [K02649]
  Egfr (106627005): epidermal growth factor receptor isoform X1 [K04361; EC 2.7.10.1]
  InR (106616531): insulin-like receptor [K05087; EC 2.7.10.1]
  Pvr (106615299): vascular endothelial growth factor receptor 1 isoform X7 [K05096; EC 2.7.10.1]
  dock (106619718): SH2/SH3 adapter protein dreadlocks [K19862]
